One subsystem of AGORA2 Leuconostoc carnosum JB16, a genome-scale metabolic model of Leuconostoc carnosum JB16, version 2.01: 5 reactions and 5 genes.
Reactions are grouped by the subsystem they have in other AGORA2 strains.

1. D-Fructose 1-Phosphate D-Glyceraldehyde-3-Phosphate-Lyase, EC 4.1.2.13
   D-Fructose 1-phosphate ⇌ Dihydroxyacetone phosphate + D-Glyceraldehyde  (cytoplasm)

2. Mannose-6-Phosphate Isomerase, EC 5.3.1.8
   D-Mannose 6-phosphate ⇌ D-Fructose 6-phosphate  (cytoplasm)
   Genes: C270_RS01715

3. D-Fructose-6-phosphate D-erythrose-4-phosphate-lyase, EC 4.1.2.22
   D-Fructose 6-phosphate + phosphate → Acetyl phosphate + D-Erythrose 4-phosphate + H2O  (cytoplasm)
   Genes: C270_RS07390 or C270_RS03025

4. D-Sorbitol Dehydrogenase (D-Fructose Producing), EC 1.1.1.14, 1.1.1.15
   NAD+ + D-glucitol → D-Fructose + H+ + NADH  (cytoplasm)
   Genes: C270_RS06440

5. Hexokinase (D-Fructose:ATP), EC 2.7.1.1, 2.7.1.4
   ATP + D-Fructose → ADP + D-Fructose 6-phosphate + H+  (cytoplasm)
   Genes: C270_RS06425

Subsystem: Fructose and mannose metabolism